Cholesterol metabolism in Bacteroides uniformis ERR1022412
Subsystem of AGORA2 Bacteroides uniformis ERR1022412, a genome-scale metabolic model of Bacteroides uniformis ERR1022412, version 2.01. It holds 4 reactions and 3 genes.

- Dimethylallyl diphosphate + Isopentenyl diphosphate => Geranyl diphosphate + Diphosphate in the cytosol. Dimethylallyltranstransferase (EC 2.5.1.1), encoded by unknown genes and ERR1022412.contigs.RAST.CDS.2086.
- Geranyl diphosphate + Isopentenyl diphosphate => Farnesyl diphosphate + Diphosphate in the cytosol. Geranyltranstransferase (EC 2.5.1.10), encoded by ERR1022412.contigs.RAST.CDS.2086 and unknown genes.
- Farnesyl diphosphate + Isopentenyl diphosphate => 2-trans,6-trans,10-trans-geranylgeranyl diphosphate(3-) + Diphosphate in the cytosol. Farnesyltranstransferase (EC 2.5.1.29), encoded by ERR1022412.contigs.RAST.CDS.2086.
- Farnesyl diphosphate + Isopentenyl diphosphate => Diphosphate + trans,trans,cis-Geranylgeranyl diphosphate in the cytosol. Farnesyltranstransferase (Trans, Trans, Cis-Geranylgeranyl Diphosphate-Generating) (EC 2.5.1.-), encoded by ERR1022412.contigs.RAST.CDS.1344 or ERR1022412.contigs.RAST.CDS.1651.

Genes: ERR1022412.contigs.RAST.CDS.2086, ERR1022412.contigs.RAST.CDS.1344, ERR1022412.contigs.RAST.CDS.1651